L-alanine degradation via transaminase pathway in Blastobotrys ciferrii

Class: Amino-acid degradation. Proteins placed by automatic annotation (unreviewed entries).

Other members. Genes: TRICI_001846 (A0A642V893)
